LPS lipid A biosynthesis in Saccharothrix ecbatanensis

Class: Bacterial outer membrane biogenesis. Proteins placed by automatic annotation (unreviewed entries).

Member: glucosamine-1-phosphate N-acetyltransferase (EC 2.3.1.157); UDP-N-acetylglucosamine diphosphorylase (EC 2.7.7.23). Genes: glmU (F4560_007327, A0A7W9HSC9)
  alpha-D-glucosamine 1-phosphate + acetyl-CoA = N-acetyl-alpha-D-glucosamine 1-phosphate + CoA + H(+) [RHEA:13725]
  N-acetyl-alpha-D-glucosamine 1-phosphate + UTP + H(+) = UDP-N-acetyl-alpha-D-glucosamine + diphosphate [RHEA:13509]
